# Efferocytosis - Poecilia reticulata (guppy)
KEGG pathway pret04148
Organism: Poecilia reticulata (guppy) (Eukaryotes > Animals > Fishes > other Teleostei)
Genes are placed on KEGG's reference pathway by orthology. The organism may not use every step.
Class: Cellular Processes > Transport and catabolism

Interactions and regulation (reference wiring, genes placed by orthology):
  Key: -> activation, -| inhibition, => induced expression, =| repressed expression, --- binding, -+- dissociation, ..> indirect effect, -/- lost interaction, ... state change.
  casp3a/103471007 [CASP3] -> xkr9
  casp3a/103471007 [CASP3] -| atp8a2 group (atp8a2, atp8a1, atp11b, atp11c, atp11a, 103479768 [ATP11])
  xkr9 --- bsg
  xkr9 ... Phosphatidylserine
  Phosphatidylserine --- mfge8b/103462095 [MFGE8]; gas6; pros1; adgrb1; 103471230 [HAVCR1]; stab1/stab2
  mfge8b/103462095 [MFGE8] --- itgav
  itgav --- itgb3a/itgb3b/itgb5
  itgb3a/itgb3b/itgb5 --- ptk2aa/ptk2
  ptk2aa/ptk2 phosphorylates bcar1
  bcar1 --- crkl/crk/103476349 [CRK]
  crkl/crk/103476349 [CRK] -> dock1 (binding/association)
  dock1 -> rac1b/103481975 [RAC1]/103481976 [RAC1]
  rac1b/103481975 [RAC1]/103481976 [RAC1] -> abca7/abca1b/103469417 [ABCA1]
  gas6 --- mertka; axl; tyro3
  mertka -> mapk3/mapk1 (indirect effect)
  mapk3/mapk1 => ptgs2b; atp2a1 group (atp2a1, atp2a2a, atp2a2b, atp2a3, atp2a1l, 103470810 [ATP2A]) (indirect effect)
  ptgs2b -> Prostaglandin E2 (indirect effect)
  Prostaglandin E2 -> ptger2a group (ptger2a, ptger4a, ptger4b, ptger4c, 103463132 [PTGER4])
  ptger2a group -> creb1b/103473381 [CREB1] (indirect effect)
  creb1b/103473381 [CREB1] => tgfb1a
  atp2a1 group -| camk2a group (camk2a, camk2d2, camk2b1, camk2b2, camk2g2, camk2d1, 103481524 [CAMK2]) (indirect effect)
  camk2a group phosphorylates mapk12b group (mapk12b, mapk11, mapk14b, mapk12a, mapk13, mapk14a, 103466877 [P38])
  mapk12b group phosphorylates mapkapk2a
  mapkapk2a ... alox5a (phosphorylation)
  axl --- elmo1
  elmo1 --- dock1
  tyro3 --- elmo1
  pros1 --- mertka; tyro3
  adgrb1 --- elmo1
  103471230 [HAVCR1] -> rac1b/103481975 [RAC1]/103481976 [RAC1]
  stab1/stab2 --- gulp1a/103466886 [GULP1]
  gulp1a/103466886 [GULP1] -> rac1b/103481975 [RAC1]/103481976 [RAC1]
  atp8a2 group --- tmem30b group (tmem30b, cdc50c, 103457042 [TMEM30], 103458601 [TMEM30])
  atp8a2 group ... Phosphatidylserine
  ATP --- p2ry2.1/p2ry6/p2ry12
  UTP --- p2ry2.1/p2ry6/p2ry12
  Sphingosine 1-phosphate --- s1pr1
  s1pr1 -> nfatc2b group (nfatc2b, nfatc2a, nfatc1, nfatc3a, nfatc4, 103465668 [NFATC3])
  nfatc2b group => hif1aa/hif1al/arnt
  hif1aa/hif1al/arnt => epoa
  epoa --- epor
  epor -> jak2b/jak2a
  jak2b/jak2a phosphorylates mapk3/mapk1
  mapk3/mapk1 -> cebpb
  cebpb => pparg
  pparg --- rxraa/103478548 [RXRA]
  pparg => mertka; gas6; mfge8b/103462095 [MFGE8]; cd36
  thbs1b/thbs1a --- cd36
  cd36 -> map2k1/map2k2a (indirect effect)
  map2k1/map2k2a phosphorylates mapk3/mapk1
  ano6 group (ano6, ano3, ano5b, ano5a, ano11, ano9b, ano9, 103459640 [ANO4], 103475292 [ANO7], 103475293 [ANO7]) ... Phosphatidylserine
  calr/calr3b --- lrp1ab/103465345 [LRP1]; 103464343 [C1QB]/103464340 [C1QG]/103464342 [C1QG]
  103464343 [C1QB]/103464340 [C1QG]/103464342 [C1QG] --- lrp1ab/103465345 [LRP1]; scarf1
  lrp1ab/103465345 [LRP1] --- gulp1a/103466886 [GULP1]
  scarf1 --- gulp1a/103466886 [GULP1]
  pecam1b/pecam1a --- pecam1b/pecam1a
  pecam1b/pecam1a -> ptpn6
  adam17b group (adam17b, adam17a, adam10a, adam9a, adam9b, 103463533 [ADAM10], 103466445 [ADAM10]) -| mertka
  megf11/103460131 [MEGF10_11] --- 103464343 [C1QB]/103464340 [C1QG]/103464342 [C1QG]; gulp1a/103466886 [GULP1]
  rab5aa group (rab5aa, rab5ab, rab5b, rab5c, 103481258 [RAB5C]) --- tgfbrap1 group (tgfbrap1, vps8, vps11, vps16, vps18, vps33a)
  S-Adenosyl-L-methionine -> dnmt3aa/dnmt3ab
  dnmt3aa/dnmt3ab -| dusp16 group (dusp16, dusp7, dusp5, dusp8a, dusp2, dusp4, 103467589 [DUSP2S], 103468141 [DUSP2S]) (indirect effect)
  dusp16 group -| mapk3/mapk1
  NAD+ -> sirt1
  sirt1 -> pbx1/pbx1a
  pbx1/pbx1a => il10
  slc66a1 ... L-Arginine
  vps11 group (vps11, vps16, vps18, vps33a, vps39, vps41) --- rab7a/103465242 [RAB7A]/103465551 [RAB7A]
  lipf -> nr1h3; ppardb/pparg
  nr1h3 => abca7/abca1b/103469417 [ABCA1]; tgfb1a
  pla2g15 -> ppardb/pparg

Genes:
  uqcrfs1 (103462283): cytochrome b-c1 complex subunit Rieske, mitochondrial-like [K00411; EC 7.1.1.8]
  103466211: cytochrome b-c1 complex subunit Rieske, mitochondrial-like [K00411; EC 7.1.1.8]
  alox5a (103476884): arachidonate 5-lipoxygenase [K00461; EC 1.13.11.34]
  lipf (103482132): lysosomal acid lipase/cholesteryl ester hydrolase isoform X1 [K01052; EC 3.1.1.13]
  103474681: caspase-1-like [K01370; EC 3.4.22.36]
  caspa (103477732): caspase-4-like [K01370; EC 3.4.22.36]
  arg2 (103458236): arginase-2, mitochondrial [K01476; EC 3.5.3.1]
  arg1 (103481893): arginase-1-like [K01476; EC 3.5.3.1]
  odc1 (103458676): ornithine decarboxylase [K01581; EC 4.1.1.17]
  casp3a (103461041): caspase-3-like isoform X1 [K02187; EC 3.4.22.56]
  103471007: caspase-3 [K02187; EC 3.4.22.56]
  panx1 (103464752): pannexin 1 [K03443]
  103475074: pannexin 1 [K03443]
  pros1 (103461966): protein S [K03908]
  103464343: complement C1q subcomponent subunit B-like [K03987]
  103464340: complement C1q subcomponent subunit A-like [K03988]
  103464342: complement C1q subcomponent subunit C-like isoform X1 [K03988]
  ptger2a (103460973): prostaglandin E2 receptor EP2 subtype [K04259]
  103463132: prostaglandin E2 receptor EP4 subtype-like [K04261]
  ptger4a (103470114): prostaglandin E2 receptor EP4 subtype-like [K04261]
  ptger4b (103473401): prostaglandin E2 receptor EP4 subtype [K04261]
  ptger4c (103479138): prostaglandin E2 receptor EP4 subtype-like [K04261]
  p2ry2.1 (103474509): P2Y purinoceptor 2 isoform X1 [K04269]
  p2ry6 (103474505): P2Y purinoceptor 6 [K04272]
  s1pr1 (103463159): sphingosine 1-phosphate receptor 1 [K04288]
  p2ry12 (103474698): P2Y purinoceptor 12-like [K04298]
  map2k1 (103466546): dual specificity mitogen-activated protein kinase kinase 1 [K04368; EC 2.7.12.2]
  map2k2a (103463649): dual specificity mitogen-activated protein kinase kinase 2 [K04369; EC 2.7.12.2]
  mapk3 (103469111): mitogen-activated protein kinase 1 [K04371; EC 2.7.11.24]
  mapk1 (103470721): mitogen-activated protein kinase 1 [K04371; EC 2.7.11.24]
  rac1b (103469217): ras-related C3 botulinum toxin substrate 1 [K04392]
  103481975: ras-related C3 botulinum toxin substrate 1-like isoform X1 [K04392]
  103481976: ras-related C3 botulinum toxin substrate 1-like isoform X1 [K04392]
  casp17 (103473137): caspase-3-like [K04397; EC 3.4.22.60]
  casp7 (103481281): caspase-7 isoform X1 [K04397; EC 3.4.22.60]
  crkl (103473580): crk-like protein [K04438]
  crk (103474879): adapter molecule crk isoform X1 [K04438]
  103476349: C-crk adapter molecule crk [K04438]
  mapk12b (103459704): mitogen-activated protein kinase 12-like isoform X1 [K04441; EC 2.7.11.24]
  mapk11 (103459765): mitogen-activated protein kinase 11-like [K04441; EC 2.7.11.24]
  mapk14b (103464907): mitogen-activated protein kinase 14A isoform X1 [K04441; EC 2.7.11.24]
  mapk12a (103466203): mitogen-activated protein kinase 12 [K04441; EC 2.7.11.24]
  103466877: mitogen-activated protein kinase 14A-like [K04441; EC 2.7.11.24]
  mapk13 (103467000): mitogen-activated protein kinase 13 [K04441; EC 2.7.11.24]
  mapk14a (103467285): mitogen-activated protein kinase 14A-like [K04441; EC 2.7.11.24]
  mapkapk2a (103464872): MAP kinase-activated protein kinase 2 [K04443; EC 2.7.11.1]
  nfatc1 (103460345): nuclear factor of activated T-cells, cytoplasmic 1 [K04446]
  nfatc1 (103478694): nuclear factor of activated T-cells, cytoplasmic 1 [K04446]
  jak2b (103469946): tyrosine-protein kinase JAK2-like [K04447; EC 2.7.10.2]
  jak2a (103473642): tyrosine-protein kinase JAK2 [K04447; EC 2.7.10.2]
  dusp16 (103459807): dual specificity protein phosphatase 16 [K04459; EC 3.1.3.16, 3.1.3.48]
  dusp7 (103464431): dual specificity protein phosphatase 7 [K04459; EC 3.1.3.16, 3.1.3.48]
  dusp5 (103465736): dual specificity protein phosphatase 5 [K04459; EC 3.1.3.16, 3.1.3.48]
  dusp8a (103466168): dual specificity protein phosphatase 8 isoform X1 [K04459; EC 3.1.3.16, 3.1.3.48]
  103467589: dual specificity protein phosphatase 7-like [K04459; EC 3.1.3.16, 3.1.3.48]
  103468141: uncharacterized protein LOC103468141 [K04459; EC 3.1.3.16, 3.1.3.48]
  dusp2 (103470063): dual specificity protein phosphatase 2 [K04459; EC 3.1.3.16, 3.1.3.48]
  dusp4 (103473566): dual specificity protein phosphatase 4 [K04459; EC 3.1.3.16, 3.1.3.48]
  ppardb (103467297): peroxisome proliferator-activated receptor delta [K04504]
  camk2a (103459892): calcium/calmodulin-dependent protein kinase type II subunit alpha [K04515; EC 2.7.11.17]
  camk2d2 (103469495): calcium/calmodulin-dependent protein kinase type II delta 2 chain isoform X1 [K04515; EC 2.7.11.17]
  camk2b1 (103469848): calcium/calmodulin-dependent protein kinase type II delta chain isoform X32 [K04515; EC 2.7.11.17]
  camk2b2 (103473204): calcium/calmodulin-dependent protein kinase type II subunit beta isoform X1 [K04515; EC 2.7.11.17]
  camk2g2 (103476425): calcium/calmodulin-dependent protein kinase type II subunit gamma isoform X1 [K04515; EC 2.7.11.17]
  camk2d1 (103480087): calcium/calmodulin-dependent protein kinase type II delta 1 chain isoform X1 [K04515; EC 2.7.11.17]
  103481524: calcium/calmodulin-dependent protein kinase type II subunit gamma isoform X1 [K04515; EC 2.7.11.17]
  103465345: low-density lipoprotein receptor-related protein 1-like isoform X1 [K04550]
  lrp1ab (103467369): low-density lipoprotein receptor-related protein 1-like isoform X2 [K04550]
  adgrb1 (103472669): brain-specific angiogenesis inhibitor 1 isoform X1 [K04596]
  103469144: sphingosine kinase 1-like [K04718; EC 2.7.1.91]
  sphk1 (103469685): sphingosine kinase 1 [K04718; EC 2.7.1.91]
  sphk2 (103478094): sphingosine kinase 2 [K04718; EC 2.7.1.91]
  epor (103468330): erythropoietin receptor [K05079]
  axl (103475116): tyrosine-protein kinase receptor UFO [K05115; EC 2.7.10.1]
  tyro3 (103458131): tyrosine-protein kinase receptor TYRO3 [K05116; EC 2.7.10.1]
  mertka (103477058): tyrosine-protein kinase Mer [K05117; EC 2.7.10.1]
  epoa (103480575): erythropoietin [K05437]
  il10 (103464871): interleukin-10 [K05443]
  gas6 (103461968): growth arrest-specific 6 [K05464]
  abca7 (103463358): ATP-binding cassette sub-family A member 7 isoform X1 [K05641]
  103469417: ATP-binding cassette sub-family A member 1-like isoform X1 [K05641]
  abca1b (103471778): ATP-binding cassette sub-family A member 1-like [K05641]
  ptpn6 (103477996): tyrosine-protein phosphatase non-receptor type 6 isoform X2 [K05697; EC 3.1.3.48]
  ptk2aa (103472469): focal adhesion kinase 1-like isoform X1 [K05725; EC 2.7.10.2]
  ptk2 (103478404): focal adhesion kinase 1 isoform X1 [K05725; EC 2.7.10.2]
  bcar1 (103465773): breast cancer anti-estrogen resistance 1 [K05726]
  atp2a1 (103469116): sarcoplasmic/endoplasmic reticulum calcium ATPase 1 isoform X1 [K05853; EC 7.2.2.10]
  atp2a2a (103469524): sarcoplasmic/endoplasmic reticulum calcium ATPase 2 isoform X2 [K05853; EC 7.2.2.10]
  103470810: sarcoplasmic/endoplasmic reticulum calcium ATPase 2-like [K05853; EC 7.2.2.10]
  atp2a2b (103473600): sarcoplasmic/endoplasmic reticulum calcium ATPase 2 [K05853; EC 7.2.2.10]
  atp2a3 (103476079): sarcoplasmic/endoplasmic reticulum calcium ATPase 3 isoform X1 [K05853; EC 7.2.2.10]
  atp2a1l (103481376): sarcoplasmic/endoplasmic reticulum calcium ATPase 1 [K05853; EC 7.2.2.10]
  103473381: cyclic AMP-responsive element-binding protein 1-like [K05870]
  creb1b (103478732): cyclic AMP-responsive element-binding protein 1b [K05870]
  adam17b (103457157): disintegrin and metalloproteinase domain-containing protein 17 isoform X1 [K06059; EC 3.4.24.86]
  adam17a (103458871): disintegrin and metalloproteinase domain-containing protein 17-like isoform X1 [K06059; EC 3.4.24.86]
  pla2g15 (103466227): group XV phospholipase A2 [K06129; EC 3.1.1.5]
  cd36 (103459298): platelet glycoprotein 4-like [K06259]
  pecam1b (103463503): platelet endothelial cell adhesion molecule-like isoform X1 [K06471]
  pecam1a (103469131): platelet endothelial cell adhesion molecule-like isoform X1 [K06471]
  itgav (103460203): integrin alpha-V [K06487]
  itgb3a (103469372): integrin beta-3-like isoform X1 [K06493]
  itgb3b (103481277): integrin beta-3 [K06493]
  bsg (103463681): basigin isoform X1 [K06535]
  itgb5 (103482002): integrin beta-5 [K06588]
  adam10a (103462514): disintegrin and metalloproteinase domain-containing protein 10 [K06704; EC 3.4.24.81]
  103463533: disintegrin and metalloproteinase domain-containing protein 10-like [K06704; EC 3.4.24.81]
  103466445: disintegrin and metalloproteinase domain-containing protein 10-like [K06704; EC 3.4.24.81]
  adam9a (103470796): disintegrin and metalloproteinase domain-containing protein 9 [K06834; EC 3.4.24.-]
  adam9b (103481495): disintegrin and metalloproteinase domain-containing protein 9-like [K06834; EC 3.4.24.-]
  ptpn11b (103467098): tyrosine-protein phosphatase non-receptor type 11-like [K07293; EC 3.1.3.48]
  ptpn11a (103473239): tyrosine-protein phosphatase non-receptor type 11 [K07293; EC 3.1.3.48]
  slc2a1c (103458231): MFS transporter, SP family, solute carrier family 2 (facilitated glucose transporter), member 1 [K07299]
  slc2a1b (103464733): MFS transporter, SP family, solute carrier family 2 (facilitated glucose transporter), member 1 [K07299]
  103466997: MFS transporter, SP family, solute carrier family 2 (facilitated glucose transporter), member 1 [K07299]
  103470772: ras-related protein Rab-14-like [K07881]
  rab14l (103473793): ras-related protein Rab-14 [K07881]
  rab5aa (103472355): ras-related protein Rab-5A [K07887]
  rab5ab (103477863): ras-related protein Rab-5A-like [K07887]
  rab5b (103481860): ras-related protein Rab-5B-like [K07888]
  rab5c (103469407): ras-related protein Rab-5C [K07889]
  103481258: ras-related protein Rab-5C [K07889]
  rab7a (103465062): ras-related protein Rab-7a-like [K07897; EC 3.6.5.2]
  103465242: ras-related protein Rab-7a [K07897; EC 3.6.5.2]
  103465551: ras-related protein Rab-7a-like [K07897; EC 3.6.5.2]
  calr (103464072): calreticulin [K08057]
  calr3b (103479782): calreticulin [K08057]
  slc16a1a (103464686): monocarboxylate transporter 1-like [K08179]
  103467894: monocarboxylate transporter 1-like [K08179]
  hif1aa (103458897): hypoxia inducible factor 1 subunit alpha a [K08268]
  hif1al (103475214): hypoxia inducible factor 1 subunit alpha, like isoform X1 [K08268]
  103457112: probable G-protein coupled receptor 132 [K08426]
  rxraa (103474009): retinoic acid receptor RXR-alpha [K08524]
  103478548: retinoic acid receptor RXR-beta-A-like isoform X1 [K08524]
  pparg (103464445): peroxisome proliferator-activated receptor gamma isoform X1 [K08530]
  nr1h3 (103462712): oxysterols receptor LXR-alpha [K08536]
  cpt1b (103466039): carnitine O-palmitoyltransferase 1, muscle isoform [K08765; EC 2.3.1.21]
  cpt1ab (103466156): carnitine O-palmitoyltransferase 1, liver isoform-like isoform X1 [K08765; EC 2.3.1.21]
  cpt1a2b (103468298): carnitine O-palmitoyltransferase 1, liver isoform-like [K08765; EC 2.3.1.21]
  103481241: carnitine O-palmitoyltransferase 1, liver isoform-like isoform X1 [K08765; EC 2.3.1.21]
  arnt (103478724): aryl hydrocarbon receptor nuclear translocator isoform X1 [K09097]
  pbx1 (103463997): pre-B-cell leukemia transcription factor 1 isoform X1 [K09355]
  pbx1a (103479586): pre-B-cell leukemia homeobox 1a isoform X1 [K09355]
  cebpb (103467753): CCAAT/enhancer-binding protein beta [K10048]
  ch25hl1.2 (103466608): cholesterol 25-hydroxylase-like protein 1, member 2 [K10223; EC 1.14.99.38]
  103466611: cholesterol 25-hydroxylase-like protein 1, member 1 [K10223; EC 1.14.99.38]
  ch25hl1.1 (103466612): cholesterol 25-hydroxylase-like protein 1, member 1 [K10223; EC 1.14.99.38]
  ch25hl3 (103469762): cholesterol 25-hydroxylase-like protein [K10223; EC 1.14.99.38]
  ch25hl2 (103473293): cholesterol 25-hydroxylase-like protein 2 [K10223; EC 1.14.99.38]
  ch25h (103482136): cholesterol 25-hydroxylase [K10223; EC 1.14.99.38]
  sirt1 (103477104): NAD-dependent protein deacetylase sirtuin-1 [K11411; EC 2.3.1.286]
  ptgs2b (103468244): prostaglandin G/H synthase 2 [K11987; EC 1.14.99.1]
  elmo1 (103472297): engulfment and cell motility protein 1 [K12366]
  sgk1 (103457665): serine/threonine-protein kinase Sgk1 isoform X1 [K13302; EC 2.7.11.1]
  103473069: serine/threonine-protein kinase Sgk1-like [K13302; EC 2.7.11.1]
  sgk2b (103478672): serine/threonine-protein kinase Sgk1-like isoform X1 [K13302; EC 2.7.11.1]
  tgfb1a (103475119): transforming growth factor beta-1 [K13375]
  dock1 (103481563): LOW QUALITY PROTEIN: dedicator of cytokinesis protein 1 [K13708]
  atp8a2 (103456637): phospholipid-transporting ATPase IB isoform X1 [K14802; EC 7.6.2.1]
  atp8a1 (103471508): phospholipid-transporting ATPase IA isoform X1 [K14802; EC 7.6.2.1]
  pla2g6 (103476324): 85/88 kDa calcium-independent phospholipase A2 isoform X1 [K16343; EC 3.1.1.4]
  thbs1b (103457638): thrombospondin-1-like [K16857]
  thbs1a (103458518): thrombospondin-1 [K16857]
  103462095: lactadherin-like [K17253]
  mfge8b (103465688): lactadherin isoform X1 [K17253]
  nfatc2b (103464671): nuclear factor of activated T-cells, cytoplasmic 2 [K17332]
  nfatc2a (103467854): nuclear factor of activated T-cells, cytoplasmic 2 isoform X1 [K17332]
  nfatc3a (103462587): nuclear factor of activated T-cells, cytoplasmic 3 isoform X1 [K17333]
  103465668: nuclear factor of activated T-cells, cytoplasmic 3 [K17333]
  nfatc4 (103479525): nuclear factor of activated T-cells, cytoplasmic 4 [K17334]
  dnmt3aa (103457275): DNA (cytosine-5)-methyltransferase 3A-like isoform X1 [K17398; EC 2.1.1.37]
  dnmt3ab (103458376): DNA (cytosine-5)-methyltransferase 3A isoform X1 [K17398; EC 2.1.1.37]
  stab2 (103459814): stabilin-2 [K19013]
  stab1 (103464632): stabilin-1 [K19020]
  ano5b (103462409): anoctamin-5b isoform X1 [K19480]
  ano5a (103466473): anoctamin-5 isoform X1 [K19480]
  ano3 (103466468): anoctamin-3 isoform X1 [K19498]
  103459640: anoctamin-4 [K19499]
  ano6 (103459415): anoctamin-6 [K19500]
  ano11 (103467079): anoctamin-7 isoform X1 [K19501]
  103475292: anoctamin-7-like isoform X1 [K19501]
  103475293: anoctamin-7-like isoform X1 [K19501]
  ano9b (103462262): anoctamin-9 isoform X1 [K19503]
  ano9 (103466475): anoctamin-9 isoform X1 [K19503]
  tgfbrap1 (103461976): transforming growth factor-beta receptor-associated protein 1 [K20177]
  vps8 (103476658): vacuolar protein sorting-associated protein 8 homolog isoform X1 [K20178]
  vps11 (103460278): vacuolar protein sorting-associated protein 11 homolog [K20179]
  vps16 (103480970): vacuolar protein sorting-associated protein 16 homolog [K20180]
  vps18 (103457930): vacuolar protein sorting-associated protein 18 homolog [K20181]
  vps33a (103470559): vacuolar protein sorting-associated protein 33A [K20182]
  vps39 (103458215): vam6/Vps39-like protein [K20183]
  vps41 (103456848): vacuolar protein sorting-associated protein 41 homolog isoform X1 [K20184]
  103471230: hepatitis A virus cellular receptor 1 homolog [K20413]
  gulp1a (103461872): PTB domain-containing engulfment adapter protein 1 isoform X2 [K23285]
  103466886: PTB domain-containing engulfment adapter protein 1-like isoform X2 [K23285]
  slc66a1 (103467003): solute carrier family 66 (lysosomal lysine-arginine transporter), member 1 [K23678]
  103460131: multiple epidermal growth factor-like domains protein 11 [K24068]
  megf11 (103466548): multiple epidermal growth factor-like domains protein 11 isoform X1 [K24068]
  scarf1 (103474540): scavenger receptor class F member 1 [K24318]
  xkr9 (103456665): XK-related protein 9 [K26814]
  atp11b (103463112): probable phospholipid-transporting ATPase IF isoform X2 [K26934; EC 7.6.2.1]
  atp11c (103471617): phospholipid-transporting ATPase IG isoform X1 [K26934; EC 7.6.2.1]
  atp11a (103475257): probable phospholipid-transporting ATPase IH isoform X1 [K26934; EC 7.6.2.1]
  103479768: probable phospholipid-transporting ATPase IH isoform X1 [K26934; EC 7.6.2.1]
  103457042: cell cycle control protein 50 [K26935]
  103458601: cell cycle control protein 50 [K26935]
  tmem30b (103459948): cell cycle control protein 50 [K26935]
  cdc50c (103479551): cell cycle control protein 50 [K26935]
